Amino acid metabolism > biosynthesis > glutamate family > histidine > ribose-phosphate diphosphokinase
Brassica napus, MapMan bin assignment (PLAZA 5.0)

Identifier: 4.1.1.2.1
Parent bin: Amino acid metabolism > biosynthesis > glutamate family > histidine

Genes assigned to this bin (6):
A03p23870, C05p09090, A06p07520, C03p28490, C04p04010, A05p03440
